CDP-diacylglycerol biosynthesis in [Actinobacillus] rossii

Class: Phospholipid metabolism. Proteins placed by automatic annotation (unreviewed entries).

Sub-pathway: CDP-diacylglycerol from sn-glycerol 3-phosphate
Step 1 of 3: glycerol-3-phosphate 1-O-acyltransferase (EC 2.3.1.15). Genes: plsB (NCTC10801_02582, A0A380U3Q5)
  sn-glycerol 3-phosphate + an acyl-CoA = a 1-acyl-sn-glycero-3-phosphate + CoA [RHEA:15325]
Step 2 of 3: 1-acylglycerol-3-phosphate O-acyltransferase (EC 2.3.1.51). Genes: plsC (NCTC10801_02720, A0A380U797)
  a 1-acyl-sn-glycero-3-phosphate + an acyl-CoA = a 1,2-diacyl-sn-glycero-3-phosphate + CoA [RHEA:19709]
Step 3 of 3: phosphatidate cytidylyltransferase (EC 2.7.7.41). Genes: cdsA (NCTC10801_00937, A0A380TQJ3)
  a 1,2-diacyl-sn-glycero-3-phosphate + CTP + H(+) = a CDP-1,2-diacyl-sn-glycerol + diphosphate [RHEA:16229]
